Organism: Salinarimonas soli. Proteins placed by automatic annotation (unreviewed entries).

Member: L-erythrulose-1-phosphate isomerase (EC 5.3.1.33). Genes: tpiA (F0L46_01405, A0A5B2VY21)
  L-erythrulose 1-phosphate = D-erythrulose 4-phosphate [RHEA:49588]

Pathway: erythritol degradation (carbohydrate metabolism) in Salinarimonas soli.
